sulfide oxidation III (to sulfite) in Pylaiella littoralis
Subsystem of 16bestgem Pylaiella littoralis, a genome-scale metabolic model of Pylaiella littoralis. It holds 3 reactions and 1 gene.

reaction | equation | compartment | EC | gene rule | PMID
R17-RXN: sulfide:quinone oxidoreductase | hydrogen sulfide + an electron-transfer quinone → a polysulfide + an electron-transfer quinol | cytosol | - | P_littoralis_Contig1633_2_1 | -
RXN-20884 | a polysulfide + glutathione disulfide → a polysulfide + S-sulfanylglutathione + glutathione | cytosol | - | - | -
RXN-16574 | S-sulfinatoglutathione + H2O → glutathione + sulfite + H+ | cytosol | - | - | -